Organism: Shewanella halifaxensis HAW-EB4. Proteins placed by automatic annotation (unreviewed entries).

Member: phosphatidylglycerol--prolipoprotein diacylglyceryl transferase (EC 2.5.1.145). Genes: lgt (Shal_1027, B0TIQ3)
  L-cysteinyl-[prolipoprotein] + a 1,2-diacyl-sn-glycero-3-phospho-(1'-sn-glycerol) = an S-1,2-diacyl-sn-glyceryl-L-cysteinyl-[prolipoprotein] + sn-glycerol 1-phosphate + H(+) [RHEA:56712]

Pathway: lipoprotein biosynthesis (diacylglyceryl transfer) (protein modification) in Shewanella halifaxensis HAW-EB4.
